Organism: Streptomyces asoensis. Proteins placed by automatic annotation (unreviewed entries).

Sub-pathway: iminoaspartate from L-aspartate (oxidase route)
Step 1 of 1: L-aspartate oxidase (EC 1.4.3.16). Genes: G9272_25635 (A0A6M4WV40)
  L-aspartate + O2 = iminosuccinate + H2O2 [RHEA:25876]

Sub-pathway: nicotinate D-ribonucleotide from nicotinate
Step 1 of 1: nicotinate phosphoribosyltransferase (EC 6.3.4.21). Genes: G9272_18215 (A0A6M4WPE5)
  5-phospho-alpha-D-ribose 1-diphosphate + nicotinate + ATP + H2O = nicotinate beta-D-ribonucleotide + ADP + phosphate + diphosphate [RHEA:36163]

Sub-pathway: quinolinate from L-kynurenine
Step 2 of 3: kynureninase (EC 3.7.1.3). Genes: kynU (G9272_24350, A0A6M4WR44)
  3-hydroxy-L-kynurenine + H2O = 3-hydroxyanthranilate + L-alanine + H(+) [RHEA:25143]
  L-kynurenine + H2O = anthranilate + L-alanine + H(+) [RHEA:16813]

Sub-pathway: quinolinate from iminoaspartate
Step 1 of 1: quinolinate synthase (EC 2.5.1.72). Genes: nadA (G9272_13460, A0A6M4WKK1)
  iminosuccinate + dihydroxyacetone phosphate = quinolinate + phosphate + 2 H2O + H(+) [RHEA:25888]

Sub-pathway: nicotinate D-ribonucleotide from quinolinate
Step 1 of 1: nicotinate-nucleotide diphosphorylase (carboxylating) (EC 2.4.2.19). Genes: G9272_25640 (A0A6M4WZ26)
  nicotinate beta-D-ribonucleotide + CO2 + diphosphate = quinolinate + 5-phospho-alpha-D-ribose 1-diphosphate + 2 H(+) [RHEA:12733]

Sub-pathway: deamido-NAD(+) from nicotinate D-ribonucleotide
Step 1 of 1: nicotinate-nucleotide adenylyltransferase (EC 2.7.7.18). Genes: nadD (G9272_16100, A0A6M4WND0)
  nicotinate beta-D-ribonucleotide + ATP + H(+) = deamido-NAD(+) + diphosphate [RHEA:22860]

Sub-pathway: NAD(+) from deamido-NAD(+) (L-Gln route)
Step 1 of 1: NAD(+) synthase (glutamine-hydrolyzing) (EC 6.3.5.1). Genes: nadE (G9272_13960, A0A6M4WKZ8)
  deamido-NAD(+) + L-glutamine + ATP + H2O = L-glutamate + AMP + diphosphate + NAD(+) + H(+) [RHEA:24384]

Sub-pathway: NAD(+) from deamido-NAD(+) (ammonia route)
Step 1 of 1: NAD(+) synthase (EC 6.3.1.5). Genes: nadE (G9272_42330, A0A6M4X035)
  deamido-NAD(+) + NH4(+) + ATP = AMP + diphosphate + NAD(+) + H(+) [RHEA:21188]

Pathway: NAD(+) biosynthesis (cofactor biosynthesis) in Streptomyces asoensis.
